# Starch and sucrose metabolism - Chryseobacterium salivictor
KEGG pathway csal00500
Organism: Chryseobacterium salivictor (Prokaryotes > Bacteria > Bacteroidota > Chryseobacterium)
The steps and any description are KEGG's general ones. This genome's genes are matched to them by orthology.
Only part of this genome's gene assignments is listed here.
Class: Metabolism > Carbohydrate metabolism

Glycogen biosynthesis, glucose-1P => glycogen/starch (module M00854, complete in this genome):
Step 1: D-Glucose 1-phosphate => UDP-glucose. Reaction R00289.
Step 2: UDP-glucose => Amylose. Reaction R00292.
Step 3: From the substrate of step 1: D-Glucose 1-phosphate => ADP-glucose. ATP + D-Glucose 1-phosphate <=> Diphosphate + ADP-glucose (R00948, EC 2.7.7.27). Catalysed by glucose-1-phosphate adenylyltransferase: glgC (NBC122_02689).
Step 4: ADP-glucose => Amylose. ADP-glucose + Amylose <=> ADP + Amylose (R02421, EC 2.4.1.21). Catalysed by starch synthase: glgA_1 (NBC122_00329), glgA_2 (NBC122_01902).
Step 5: Amylose <=> Starch (R02110, EC 2.4.1.18). Catalysed by 1,4-alpha-glucan branching enzyme: glgB (NBC122_01901).

Glycogen degradation, glycogen => glucose-6P (module M00855, partly present):
Step 1: Starch => D-Glucose 1-phosphate. Starch + Orthophosphate <=> Amylose + D-Glucose 1-phosphate (R02111, EC 2.4.1.1). Catalysed by glycogen phosphorylase: glgP (NBC122_00041); 4-alpha-glucanotransferase: malQ (NBC122_01452).
Step 2: D-Glucose 1-phosphate <=> D-Glucose 6-phosphate (R08639, EC 5.4.2.2). Catalysed by phosphoglucomutase: pgcA (NBC122_02496).

Further reactions:
- D-Glucose => D-Glucose 6-phosphate. ATP + D-Glucose <=> ADP + D-Glucose 6-phosphate (R00299, EC 2.7.1.2). Catalysed by glucokinase: glk_1 (NBC122_00176), glk_2 (NBC122_02128); glucokinase: glcK (NBC122_00996).
- D-Glucose 6-phosphate <=> D-Fructose 6-phosphate (R00771, EC 5.3.1.9). Catalysed by glucose-6-phosphate isomerase: pgi (NBC122_00757).
- Cellobiose => D-Glucose. Cellobiose + H2O <=> 2 D-Glucose (R00306, EC 3.2.1.21). Catalysed by beta-glucosidase: NBC122_02068.
- Cellodextrin => Cellobiose + D-Glucose. Cellodextrin + (n-2) H2O <=> (n-2) D-Glucose + Cellobiose (R02887, EC 3.2.1.21). Catalysed by beta-glucosidase: NBC122_02068.
- Starch => D-Glucose. Starch + H2O <=> D-Glucose + Starch (R01790, EC 3.2.1.3). Catalysed by glucan 1,4-alpha-glucosidase: susB (NBC122_01841).
- Starch <=> Dextrin + Maltose (R02112, EC 3.2.1.1). Catalysed by alpha-amylase: malS (NBC122_00047), NBC122_00238, amyA (NBC122_01297).
- Maltose => D-Glucose + Amylose. Amylose + n D-Glucose <=> n Maltose (R05196, EC 2.4.1.25). Catalysed by 4-alpha-glucanotransferase: malQ.
- Dextrin => D-Glucose. Dextrin + H2O <=> D-Glucose + Dextrin (R01791, EC 3.2.1.3). Catalysed by glucan 1,4-alpha-glucosidase: susB.
- Maltodextrin => Maltose. Maltodextrin + H2O <=> Maltose (R11262, EC 3.2.1.1). Catalysed by alpha-amylase: malS, NBC122_00238, amyA.
- beta-D-Glucoside => D-Glucose. beta-D-Glucoside + H2O <=> D-Glucose + ROH (R03527, EC 3.2.1.21). Catalysed by beta-glucosidase: NBC122_02068.

Modules complete in this genome:
- Glycogen biosynthesis, glucose-1P => glycogen/starch (M00854)
